AGORA2 Bacteroides uniformis ERR2230139: Thiamine metabolism
Organism: Bacteroides uniformis ERR2230139
7 reactions and 8 genes.

reaction | equation | compartment | EC | gene rule | PMID
4-amino-5-hydroxymethyl-2-methylpyrimidine synthetase | 5-amino-1-(5-phospho-D-ribosyl)imidazole + H2O → 4-Amino-5-hydroxymethyl-2-methylpyrimidine + glycolaldehyde + 0.5 O2 + phosphate | cytosol | - | ERR2230139.contigs.RAST.CDS.1693 | -
hydroxymethylpyrimidine kinase (ATP) | 4-Amino-5-hydroxymethyl-2-methylpyrimidine + ATP → 4-Amino-2-methyl-5-phosphomethylpyrimidine + ADP + H+ | cytosol | 2.7.1.49 | ERR2230139.contigs.RAST.CDS.1689 | -
phosphomethylpyrimidine kinase | 4-Amino-2-methyl-5-phosphomethylpyrimidine + ATP → 2-Methyl-4-amino-5-hydroxymethylpyrimidine diphosphate + ADP | cytosol | 2.7.4.7 | ERR2230139.contigs.RAST.CDS.1689 | -
thiamine-phosphate diphosphorylase | 2-Methyl-4-amino-5-hydroxymethylpyrimidine diphosphate + 4-Methyl-5-(2-phosphoethyl)-thiazole + H+ → Diphosphate + Thiamin monophosphate | cytosol | 2.5.1.3 | ERR2230139.contigs.RAST.CDS.1695 | -
thiamine-phosphate kinase | ATP + Thiamin monophosphate → ADP + Thiamine diphosphate | cytosol | 2.7.4.16 | ERR2230139.contigs.RAST.CDS.19 | -
thiazole phosphate synthesis | ATP + L-cysteine + 1-deoxy-D-xylulose 5-phosphate + L-tyrosine → 4-Hydroxy-benzyl alcohol + 4-Methyl-5-(2-phosphoethyl)-thiazole + L-alanine + AMP + CO2 + H2O + H+ + Diphosphate | cytosol | - | unknown genes and ERR2230139.contigs.RAST.CDS.1694 and unknown gene and ERR2230139.contigs.RAST.CDS.1696 and ERR2230139.contigs.RAST.CDS.1691 | -
Thiamin Pyrophosphokinase (Ec 2.7.6.2) | ATP + Thiamin → AMP + H+ + Thiamine diphosphate | cytosol | 2.7.6.2 | ERR2230139.contigs.RAST.CDS.2128 | -

Genes: ERR2230139.contigs.RAST.CDS.1693, ERR2230139.contigs.RAST.CDS.1689, ERR2230139.contigs.RAST.CDS.1694, ERR2230139.contigs.RAST.CDS.1696, ERR2230139.contigs.RAST.CDS.1691, ERR2230139.contigs.RAST.CDS.2128, ERR2230139.contigs.RAST.CDS.19, ERR2230139.contigs.RAST.CDS.1695